Pathway: Arginine biosynthesis - Planococcus halotolerans
KEGG pathway play00220
Organism: Planococcus halotolerans (Prokaryotes > Bacteria > Bacilli > Planococcus)
The steps and any description are KEGG's general ones. This genome's genes are matched to them by orthology.
Class: Metabolism > Amino acid metabolism

Arginine biosynthesis, ornithine => arginine (module M00844, complete in this genome)
Step 1: Carbamoyl phosphate + L-Ornithine => L-Citrulline. Carbamoyl phosphate + L-Ornithine <=> Orthophosphate + L-Citrulline (R01398, EC 2.1.3.3). Catalysed by ornithine carbamoyltransferase: argF (DNR44_003380).
Step 2: L-Citrulline + L-Aspartate => N-(L-Arginino)succinate. ATP + L-Citrulline + L-Aspartate <=> AMP + Diphosphate + N-(L-Arginino)succinate (R01954, EC 6.3.4.5). Catalysed by argininosuccinate synthase: DNR44_012625.
Step 3: N-(L-Arginino)succinate => L-Arginine + Fumarate. N-(L-Arginino)succinate <=> Fumarate + L-Arginine (R01086, EC 4.3.2.1). Catalysed by argininosuccinate lyase: argH (DNR44_012620).

Ornithine-ammonia cycle (module M00978, partly present)
Step 1: Ammonia => L-Glutamine. ATP + L-Glutamate + Ammonia <=> ADP + Orthophosphate + L-Glutamine (R00253, EC 6.3.1.2). Catalysed by glutamine synthetase: glnA (DNR44_010800).
Step 2: L-Glutamine => Carbamoyl phosphate. 2 ATP + L-Glutamine + HCO3- + H2O <=> 2 ADP + Orthophosphate + L-Glutamate + Carbamoyl phosphate (R00575, EC 6.3.5.5). Catalysed by carbamoyl-phosphate synthase large subunit: carB (DNR44_003375), carB (DNR44_009905); carbamoyl-phosphate synthase small subunit: DNR44_003370, carA (DNR44_009900).
Step 3: Carbamoyl phosphate => L-Citrulline. Reaction R01398 (argF), as in step 1 of module M00844.
Step 4: L-Citrulline => N-(L-Arginino)succinate. Reaction R01954 (DNR44_012625), as in step 2 of module M00844.
Step 5: N-(L-Arginino)succinate => L-Arginine. Reaction R01086 (argH), as in step 3 of module M00844.
Step 6: L-Arginine => CO2 + Ammonia. Reaction R13308. No gene is listed for this step.

Further reactions
  L-Arginine => L-Ornithine + Urea. L-Arginine + H2O <=> L-Ornithine + Urea (R00551, EC 3.5.3.1). Catalysed by arginase: rocF (DNR44_002755).
  L-Glutamate <=> Ammonia. L-Glutamate + NAD+ + H2O <=> 2-Oxoglutarate + Ammonia + NADH + H+ (R00243, EC 1.4.1.2, 1.4.1.3). Catalysed by glutamate dehydrogenase: DNR44_014700; glutamate dehydrogenase (NAD(P)+): DNR44_001785.
  L-Glutamate <=> Ammonia. L-Glutamate + NADP+ + H2O <=> 2-Oxoglutarate + Ammonia + NADPH + H+ (R00248, EC 1.4.1.3). Catalysed by glutamate dehydrogenase (NAD(P)+): DNR44_001785.
  L-Arginine <=> L-Citrulline. 2 L-Arginine + 3 Reduced flavodoxin + 4 Oxygen <=> 2 L-Citrulline + 2 Nitric oxide + 3 Oxidized flavodoxin + 4 H2O (R11711, EC 1.14.14.47). Catalysed by nitric-oxide synthase, bacterial: DNR44_006850.
  L-Glutamine => Ammonia. L-Glutamine + H2O <=> L-Glutamate + Ammonia (R00256, EC 3.5.1.2, 6.3.5.5). Catalysed by glutaminase: DNR44_006960; carbamoyl-phosphate synthase large subunit: carB; carbamoyl-phosphate synthase small subunit: DNR44_003370, carA; phosphoribosylformylglycinamidine synthase subunit PurQ / glutaminase: purQ (DNR44_016040).
  2-Oxoglutarate => L-Glutamate. L-Aspartate + 2-Oxoglutarate <=> Oxaloacetate + L-Glutamate (R00355, EC 2.6.1.1). Catalysed by aspartate aminotransferase: DNR44_011240.

Compounds on the reference map, across all species
CO2; Ammonia; L-Glutamate; 2-Oxoglutarate; L-Aspartate; L-Arginine; L-Glutamine; L-Ornithine; Urea; Fumarate; Carbamoyl phosphate; HCO3-; L-Citrulline; N-Acetylornithine; N-Acetyl-L-glutamate; Urea-1-carboxylate; N-Acetyl-L-glutamate 5-semialdehyde; N-(L-Arginino)succinate; N-Acetyl-L-glutamate 5-phosphate; N-Acetyl-L-citrulline; LysW-L-glutamate; LysW-L-glutamyl 5-phosphate; LysW-L-glutamate 5-semialdehyde; LysW-L-ornithine

Modules complete in this genome
  Arginine biosynthesis, ornithine => arginine (M00844)

Related pathways
  Citrate cycle (TCA cycle); Pyrimidine metabolism; Alanine, aspartate and glutamate metabolism; Arginine and proline metabolism; D-Amino acid metabolism; Nitrogen metabolism
